# Solute transport > carrier-mediated transport > choline transporter (CHER/CTL1)

Organism: Prasinoderma coloniale
Source: MapMan bin assignment (PLAZA 5.0)

Genes assigned to this bin (3):
- PRCOL_00001307
- PRCOL_00001912
- PRCOL_00004496

Identifier: 24.2.25
Parent bin: Solute transport > carrier-mediated transport
